Pathway: Alanine, aspartate and glutamate metabolism - Malaciobacter molluscorum
KEGG pathway amol00250
Organism: Malaciobacter molluscorum (Prokaryotes > Bacteria > Campylobacterota > Malaciobacter)
Genes are placed on KEGG's reference pathway by orthology. The organism may not use every step.
Class: Metabolism > Amino acid metabolism

Reactions:
L-Glutamate <=> Ammonia + 2-Oxoglutarate. L-Glutamate + NAD+ + H2O <=> 2-Oxoglutarate + Ammonia + NADH + H+ (R00243, EC 1.4.1.2). Catalysed by glutamate dehydrogenase: gdh2 (AMOL_0912).
L-Glutamate <=> Ammonia + 2-Oxoglutarate. L-Glutamate + NADP+ + H2O <=> 2-Oxoglutarate + Ammonia + NADPH + H+ (R00248, EC 1.4.1.13). Catalysed by glutamate synthase (NADPH) large chain: gltB (AMOL_1961); glutamate synthase (NADPH) small chain: gltD (AMOL_1960).
L-Glutamine + 2-Oxoglutarate => L-Glutamate. 2 L-Glutamate + NADP+ <=> L-Glutamine + 2-Oxoglutarate + NADPH + H+ (R00114, EC 1.4.1.13). Catalysed by glutamate synthase (NADPH) large chain: gltB; glutamate synthase (NADPH) small chain: gltD.
L-Glutamate => L-Glutamine. ATP + L-Glutamate + Ammonia <=> ADP + Orthophosphate + L-Glutamine (R00253, EC 6.3.1.2). Catalysed by glutamine synthetase: glnA (AMOL_2325).
L-Glutamine => Ammonia + L-Glutamate. L-Glutamine + H2O <=> L-Glutamate + Ammonia (R00256, EC 3.5.1.2, 6.3.5.5). Catalysed by glutaminase: glsA (AMOL_2771); carbamoyl-phosphate synthase large subunit: carB (AMOL_1205); carbamoyl-phosphate synthase small subunit: carA (AMOL_0142); phosphoribosylformylglycinamidine synthase subunit PurQ / glutaminase: purQ (AMOL_0252).
L-Glutamine => Carbamoyl phosphate. 2 ATP + L-Glutamine + HCO3- + H2O <=> 2 ADP + Orthophosphate + L-Glutamate + Carbamoyl phosphate (R00575, EC 6.3.5.5). Catalysed by carbamoyl-phosphate synthase large subunit: carB; carbamoyl-phosphate synthase small subunit: carA.
2-Oxoglutaramate => 2-Oxoglutarate. 2-Oxoglutaramate + H2O <=> 2-Oxoglutarate + Ammonia (R00269, EC 3.5.1.3). Catalysed by omega-amidase: AMOL_0027.
L-Glutamine => D-Glucosamine 6-phosphate. L-Glutamine + D-Fructose 6-phosphate <=> L-Glutamate + D-Glucosamine 6-phosphate (R00768, EC 2.6.1.16). Catalysed by glutamine---fructose-6-phosphate transaminase (isomerizing): glmS (AMOL_0490).
L-Glutamine => 5-Phosphoribosylamine. 5-Phosphoribosylamine + Diphosphate + L-Glutamate <=> L-Glutamine + 5-Phospho-alpha-D-ribose 1-diphosphate + H2O (R01072, EC 2.4.2.14). Catalysed by amidophosphoribosyltransferase: purF (AMOL_0288).
(S)-1-Pyrroline-5-carboxylate <=> L-Glutamate. (S)-1-Pyrroline-5-carboxylate + NAD+ + 2 H2O <=> L-Glutamate + NADH + H+ (R00707, EC 1.2.1.88). Catalysed by RHH-type transcriptional regulator, proline utilization regulon repressor / proline dehydrogenase / delta 1-pyrroline-5-carboxylate dehydrogenase: putA (AMOL_1513).
(S)-1-Pyrroline-5-carboxylate <=> L-Glutamate. (S)-1-Pyrroline-5-carboxylate + NADP+ + 2 H2O <=> L-Glutamate + NADPH + H+ (R00708, EC 1.2.1.88). Catalysed by RHH-type transcriptional regulator, proline utilization regulon repressor / proline dehydrogenase / delta 1-pyrroline-5-carboxylate dehydrogenase: putA.
2-Oxosuccinamate => Oxaloacetate. 2-Oxosuccinamate + H2O <=> Oxaloacetate + Ammonia (R00348, EC 3.5.1.3). Catalysed by omega-amidase: AMOL_0027.
L-Aspartate <=> Oxaloacetate. L-Aspartate + 2-Oxoglutarate <=> Oxaloacetate + L-Glutamate (R00355, EC 2.6.1.1). Catalysed by aspartate aminotransferase: aspB (AMOL_1777).
L-Aspartate => Oxaloacetate. L-Aspartate + H2O + Oxygen <=> Oxaloacetate + Ammonia + Hydrogen peroxide (R00357, EC 1.4.3.16). Catalysed by L-aspartate oxidase: nadB (AMOL_1774).
L-Asparagine => L-Aspartate. L-Asparagine + H2O <=> L-Aspartate + Ammonia (R00485, EC 3.5.1.1). Catalysed by L-asparaginase: AMOL_0904, ansB (AMOL_2524).
L-Aspartate => Fumarate. L-Aspartate <=> Fumarate + Ammonia (R00490, EC 4.3.1.1). Catalysed by aspartate ammonia-lyase: aspA1 (AMOL_0903), aspA2 (AMOL_2526).
L-Aspartate <=> L-Asparagine. ATP + L-Aspartate + L-Glutamine + H2O <=> AMP + Diphosphate + L-Asparagine + L-Glutamate (R00578, EC 6.3.5.4). Catalysed by asparagine synthase (glutamine-hydrolysing): asnB (AMOL_0058), asnBII (AMOL_0801).
L-Aspartate => N6-(1,2-Dicarboxyethyl)-AMP. GTP + IMP + L-Aspartate <=> GDP + Orthophosphate + N6-(1,2-Dicarboxyethyl)-AMP (R01135, EC 6.3.4.4). Catalysed by adenylosuccinate synthase: purA (AMOL_0140).
N6-(1,2-Dicarboxyethyl)-AMP => Fumarate. N6-(1,2-Dicarboxyethyl)-AMP <=> Fumarate + AMP (R01083, EC 4.3.2.2). Catalysed by adenylosuccinate lyase: purB (AMOL_0017).
L-Aspartate => N-Carbamoyl-L-aspartate. Carbamoyl phosphate + L-Aspartate <=> Orthophosphate + N-Carbamoyl-L-aspartate (R01397, EC 2.1.3.2). Catalysed by aspartate carbamoyltransferase catalytic subunit: pyrB (AMOL_2432).
L-Aspartate => N-(L-Arginino)succinate. ATP + L-Citrulline + L-Aspartate <=> AMP + Diphosphate + N-(L-Arginino)succinate (R01954, EC 6.3.4.5). Catalysed by argininosuccinate synthase: argG (AMOL_1386).
N-(L-Arginino)succinate => Fumarate. N-(L-Arginino)succinate <=> Fumarate + L-Arginine (R01086, EC 4.3.2.1). Catalysed by argininosuccinate lyase: argH (AMOL_0726).
